Bacterial chemotaxis - Granulosicoccus antarcticus
KEGG pathway gai02030
Organism: Granulosicoccus antarcticus (Prokaryotes > Bacteria > other Gammaproteobacteria > Granulosicoccus)
The steps and any description are KEGG's general ones. This genome's genes are matched to them by orthology.
Class: Cellular Processes > Cell motility

Chemotaxis is the process by which cells sense chemical gradients in their environment and then move towards more favorable conditions. In chemotaxis, events at the receptors control autophosphorylation of the CheA histidine kinase, and the phosphohistidine is the substrate for the response regulator CheY, which catalyzes the transfer of the phosphoryl group to a conserved aspartate. The resulting CheY-P can interact with the switch mechanism in the motor. This interaction causes a change in behavior, such as in direction or speed of rotation of flagella.

Interactions and regulation (reference wiring, genes placed by orthology):
- cheA activates cheB/cph1_2/arcB_5 by phosphorylation.
- cheB/cph1_2/arcB_5 activates and inhibits tap/mcp4_6 by demethylation.
- tap/mcp4_6 activates the complex of cheW + cheA.
- cheR2/cph1_2/arcB_5 activates and inhibits tap/mcp4_6 by methylation.
- The complex of fliN + fliM + fliG acts indirectly on the complex of pomA_1/pomA_2 + motB_1.
- D-Ribose activates rbsB_1 group (rbsB_1, alsC_1, alsB_1, rbsB_3, xypA, rbsB_4, rbsB_5, rbsB_6, IMCC3135_03255 [rbsB], IMCC3135_06035 [rbsB]).
- Dipeptide activates dppA_1.

Genes:
- cheR2 (IMCC3135_01400): chemotaxis protein methyltransferase CheR [K00575; EC 2.1.1.80]
- fliG (IMCC3135_08375): flagellar motor switch protein FliG [K02410]
- fliM (IMCC3135_08405): flagellar motor switch protein FliM [K02416]
- fliN (IMCC3135_08410): flagellar motor switch protein FliN [K02417]
- pomA_1 (IMCC3135_05700): Chemotaxis protein PomA [K02556]
- pomA_2 (IMCC3135_08455): Chemotaxis protein PomA [K02556]
- motB_1 (IMCC3135_08460): Motility protein B [K02557]
- tap (IMCC3135_18495): Methyl-accepting chemotaxis protein IV [K03406]
- mcp4_6 (IMCC3135_31510): Methyl-accepting chemotaxis protein 4 [K03406]
- cheA (IMCC3135_01380): two-component system, chemotaxis family, sensor kinase CheA [K03407; EC 2.7.13.3]
- cheW (IMCC3135_01385): purine-binding chemotaxis protein CheW [K03408]
- cheB (IMCC3135_01395): two-component system, chemotaxis family, protein-glutamate methylesterase/glutaminase [K03412; EC 3.1.1.61, 3.5.1.44]
- rbsB_1 (IMCC3135_02185): Ribose import binding protein RbsB [K10439]
- IMCC3135_03255: hypothetical protein [K10439]
- alsC_1 (IMCC3135_03260): D-allose transport system permease protein AlsC [K10439]
- IMCC3135_06035: hypothetical protein [K10439]
- alsB_1 (IMCC3135_09535): D-allose-binding periplasmic protein [K10439]
- rbsB_3 (IMCC3135_16050): Ribose import binding protein RbsB [K10439]
- xypA (IMCC3135_18920): Xylitol-binding protein [K10439]
- rbsB_4 (IMCC3135_31210): Ribose import binding protein RbsB [K10439]
- rbsB_5 (IMCC3135_31280): Ribose import binding protein RbsB [K10439]
- rbsB_6 (IMCC3135_33890): Ribose import binding protein RbsB [K10439]
- dppA_1 (IMCC3135_00815): Periplasmic dipeptide transport protein [K12368]
- cph1_2 (IMCC3135_04110): two-component system, chemotaxis family, CheB/CheR fusion protein [K13924; EC 2.1.1.80, 3.1.1.61]
- arcB_5 (IMCC3135_11760): two-component system, chemotaxis family, CheB/CheR fusion protein [K13924; EC 2.1.1.80, 3.1.1.61]
